Glutamate metabolism in Alloscardovia macacae UMA81212
Subsystem of EMBL GEMs Alloscardovia macacae UMA81212, a genome-scale metabolic model of Alloscardovia macacae UMA81212. It holds 3 reactions and 2 genes.
The model file names no subsystems; reactions are grouped by the subsystem or pathway that their identifiers have in BiGG, VMH, KEGG or MetaCyc, so a group may be only a fragment of its pathway.

- L-Glutamate + H2O + NAD+ -> 2-Oxoglutarate + H+ + NADH + Ammonium in the cytosol. Glutamate dehydrogenase  NAD (EC 1.4.1.4), encoded by WP_086106827.1.
- L-Glutamate + H2O + NADP+ <-> 2-Oxoglutarate + H+ + NADPH + Ammonium in the cytosol. Glutamate dehydrogenase (NADP) (EC 1.4.1.4), encoded by WP_086106827.1.
- L-Glutamine + H2O -> L-Glutamate + Ammonium in the periplasm. Glutaminase (EC 6.3.5.5), encoded by WP_086106658.1.